Citric acid cycle in Fusicatenibacter saccharivorans ERR1022400
Subsystem of AGORA2 Fusicatenibacter saccharivorans ERR1022400, a genome-scale metabolic model of Fusicatenibacter saccharivorans ERR1022400, version 2.01. It holds 14 reactions and 8 genes.

1. aconitase (half-reaction A, Citrate hydro-lyase), EC 4.2.1.3
   Citrate <=> cis-Aconitate + H2O  (cytosol)

2. aconitase (half-reaction B, Isocitrate hydro-lyase), EC 4.2.1.3
   cis-Aconitate + H2O <=> Isocitrate  (cytosol)

3. isocitrate dehydrogenase NAD, EC 1.1.1.41
   Isocitrate + NAD+ <=> 2-Oxoglutarate + CO2 + NADH  (cytosol)

4. isocitrate dehydrogenase (NADP), EC 1.1.1.42
   Isocitrate + NADP+ <=> 2-Oxoglutarate + CO2 + NADPH  (cytosol)

5. Oxaloacetate synthase, reversible, EC 2.3.3.1, 2.3.3.3, 4.1.3.7
   Citrate + CoA + H+ <=> Acetyl-CoA + H2O + Oxaloacetate  (cytosol)
   Genes: ERR1022400.contigs.RAST.CDS.1286 or ERR1022400.contigs.RAST.CDS.2415

6. Malate Dehydrogenase, EC 1.1.1.299, 1.1.1.37
   L-malate + NAD+ <=> H+ + NADH + Oxaloacetate  (cytosol)

7. phosphoenolpyruvate carboxykinase, EC 4.1.1.49
   ATP + Oxaloacetate <=> ADP + CO2 + Phosphoenolpyruvate  (cytosol)
   Genes: ERR1022400.contigs.RAST.CDS.1732

8. succinate dehyrdogenase, EC 1.3.99.1
   FADH2 + Ubiquinone-8 <=> FAD + Ubiquinol-8  (cytosol)
   Genes: ERR1022400.contigs.RAST.CDS.84 and ERR1022400.contigs.RAST.CDS.85

9. fumarate reductase, EC 1.3.99.1
   Fumarate + Menaquinol 8 => Menaquinone 8 + Succinate  (cytosol)
   Genes: ERR1022400.contigs.RAST.CDS.84 or (unknown gene and ERR1022400.contigs.RAST.CDS.1889 and unknown genes or (ERR1022400.contigs.RAST.CDS.84 and ERR1022400.contigs.RAST.CDS.85)

10. succinate dehydrogenase, EC 1.3.5.2
   FAD + Succinate <=> FADH2 + Fumarate  (cytosol)
   Genes: (ERR1022400.contigs.RAST.CDS.85 and unknown gene and ERR1022400.contigs.RAST.CDS.84) or ERR1022400.contigs.RAST.CDS.1889

11. fumarate reductase, EC 1.3.99.1
   2-Demethylmenaquinol 8 + Fumarate => 2-Demethylmenaquinone 8 + Succinate  (cytosol)
   Genes: ERR1022400.contigs.RAST.CDS.84 or (ERR1022400.contigs.RAST.CDS.1889 and unknown genes or (ERR1022400.contigs.RAST.CDS.84 and ERR1022400.contigs.RAST.CDS.85)

12. succinate dehydrogenase (irreversible), EC 1.3.5.2
   Ubiquinone-8 + Succinate => Fumarate + Ubiquinol-8  (cytosol)
   Genes: ERR1022400.contigs.RAST.CDS.84 or unknown genes and ERR1022400.contigs.RAST.CDS.1889 and unknown genes or (ERR1022400.contigs.RAST.CDS.85 and ERR1022400.contigs.RAST.CDS.84)

13. fumarate reductase, EC 1.3.99.1
   Fumarate + Ubiquinol-8 => Ubiquinone-8 + Succinate  (cytosol)

14. Fumarase, EC 4.2.1.2
   Fumarate + H2O <=> L-malate  (cytosol)
   Genes: ERR1022400.contigs.RAST.CDS.3385 or ERR1022400.contigs.RAST.CDS.3386